Organism: Sorghum bicolor
Source: MapMan bin assignment (PLAZA 5.0)

Genes assigned to this bin (1):
- LOC8055284 (vacuolar protein sorting-associated protein 36)

MapMan bin: Vesicle trafficking > endocytic trafficking > ESCRT-mediated sorting > ESCRT-II complex > component VPS36
Identifier: 22.4.1.2.3
Parent bin: Vesicle trafficking > endocytic trafficking > ESCRT-mediated sorting > ESCRT-II complex
